Pathway: ABC transporters - Pendulispora brunnea
KEGG pathway pbru02010
Organism: Pendulispora brunnea (Prokaryotes > Bacteria > Myxococcota > Pendulispora)
The steps and any description are KEGG's general ones. This genome's genes are matched to them by orthology.
Only part of this genome's gene assignments is listed here.
Class: Environmental Information Processing > Membrane transport

The ATP-binding cassette (ABC) transporters form one of the largest known protein families, and are widespread in bacteria, archaea, and eukaryotes. They couple ATP hydrolysis to active transport of a wide variety of substrates such as ions, sugars, lipids, sterols, peptides, proteins, and drugs. The structure of a prokaryotic ABC transporter usually consists of three components; typically two integral membrane proteins each having six transmembrane segments, two peripheral proteins that bind and hydrolyze ATP, and a periplasmic (or lipoprotein) substrate-binding protein. Many of the genes for the three components form operons as in fact observed in many bacterial and archaeal genomes. On the other hand, in a typical eukaryotic ABC transporter, the membrane spanning protein and the ATP-binding protein are fused, forming a multi-domain protein with the membrane-spanning domain (MSD) and the nucleotide-binding domain (NBD).

Interactions and regulation (reference wiring, genes placed by orthology):
- Key: -> activation, -| inhibition, => induced expression, =| repressed expression, --- binding, -+- dissociation, ..> indirect effect, -/- lost interaction, ... state change.
- Sulfate/Thiosulfate is linked to cysT (relation type not given)
- Orthophosphate is linked to the complex of pstA + pstC (relation type not given)
- Fe3+ is linked to LZC95_05150 [afuB] (relation type not given)
- Molybdate is linked to modA (relation type not given)
- L-Glutamate is linked to LZC95_42285 [gluA] (relation type not given)
- Maltose/Maltodextrin is linked to LZC95_34590 [msmX] (relation type not given)
- Galactose oligosaccharide/Cyclomaltodextrin/Maltodextrin is linked to LZC95_34590 [msmX] (relation type not given)
- L-Valine/L-Leucine/L-Isoleucine is linked to LZC95_24495 [livK]/LZC95_37800 [livK] (relation type not given)
- Melibiose/Raffinose/Isomaltotriose is linked to LZC95_34590 [msmX] (relation type not given)
- Mannitol/D-Sorbitol is linked to LZC95_34590 [msmX] (relation type not given)
- D-Methionine is linked to LZC95_35870 [metI] (relation type not given)
- Sucrose/Maltose/alpha,alpha-Trehalose is linked to LZC95_34590 [msmX] (relation type not given)
- Cellobiose is linked to LZC95_34590 [msmX] (relation type not given)
- alpha-1,5-L-Arabinobiose/alpha-1,5-L-Arabinotriose/alpha-1,5-L-Arabinotetraose is linked to LZC95_34590 [msmX] (relation type not given)
- Chitobiose is linked to LZC95_34590 [msmX] (relation type not given)
- D-Glucose/D-Mannose is linked to LZC95_34590 [msmX] (relation type not given)
- Adenosine/Inosine/Uridine is linked to LZC95_43415 [bmpA] (relation type not given)
- L-Arabinose is linked to LZC95_24005 [araH] (relation type not given)
- AI-2/D-Ribose/D-Xylose is linked to the complex of LZC95_32285 [rbsC] + LZC95_32290 [rbsB] (relation type not given)
- D-Rhamnose is linked to rhaS (relation type not given)
- Glycerol is linked to LZC95_36305 [glpS] (relation type not given)

Genes:
- LZC95_24495: ABC transporter substrate-binding protein [K01999]
- LZC95_37800: ABC transporter substrate-binding protein [K01999]
- LZC95_05150: hypothetical protein [K02011]
- modA (LZC95_17800): molybdate transport system substrate-binding protein [K02020]
- pstC (LZC95_53030): phosphate transport system permease protein [K02037]
- pstA (LZC95_53025): phosphate transport system permease protein [K02038]
- cysT (LZC95_04310): sulfate/thiosulfate transport system permease protein [K02046]
- LZC95_35870: ABC transporter permease [K02072]
- LZC95_43415: BMP family ABC transporter substrate-binding protein [K07335]
- LZC95_42285: glutamate transport system ATP-binding protein [K10008; EC 7.4.2.1]
- LZC95_34590: ABC transporter ATP-binding protein [K10112; EC 7.5.2.-]
- LZC95_32290: substrate-binding domain-containing protein [K10439]
- LZC95_32285: ABC transporter permease [K10440]
- LZC95_24005: ABC transporter permease [K10538]
- rhaS (LZC95_09500): rhamnose transport system substrate-binding protein [K10559]
- LZC95_36305: ABC transporter ATP-binding protein [K17324]
